Carbohydrate-active enzymes of one genome, by CAZy family (locus or protein name [GenBank protein]).
Glycoside Hydrolases (GH) in 60 proteins; GlycosylTransferases (GT) in 39 proteins; Polysaccharide Lyases (PL) in 1 proteins; Carbohydrate Esterases (CE) in 5 proteins; Carbohydrate-Binding Modules (CBM) in 13 proteins

GH1 (8): L7G58_18205 [UKL41246.1]; L7G58_12705 [UKL40249.1]; L7G58_18290 [UKL41263.1]; L7G58_19040 [UKL41400.1]; L7G58_19470 (BglA) [UKL41477.1]; L7G58_07355 [UKL43613.1]; L7G58_17125 [UKL41047.1]; L7G58_15920 (AscB) [UKL40820.1]
GH2 (2): L7G58_10010 [UKL44095.1]; L7G58_11160 [UKL44304.1]
GH3 (3): L7G58_08800 (NagZ) [UKL43878.1]; L7G58_17770 [UKL41166.1]; L7G58_15880 (BglX) [UKL40812.1]
GH4 (5): L7G58_01640 [UKL42563.1]; L7G58_09595 [UKL44019.1]; L7G58_23105 [UKL42145.1]; L7G58_23465 [UKL42210.1]; L7G58_11500 [UKL44367.1]
GH5+CBM35 (1): L7G58_18295 [UKL41264.1]
GH8 (2): L7G58_22205 [UKL41990.1]; L7G58_22165 (BcsZ) [UKL41982.1]
GH13 (4): L7G58_22430 [UKL42030.1]; L7G58_02270 (TreC) [UKL42675.1]; L7G58_14955 (AmyA) [UKL40655.1]; L7G58_12100 [UKL40141.1]
GH18 (1): L7G58_09425 [UKL43987.1]
GH23 (5): L7G58_01360 [UKL42511.1]; L7G58_14375 (EmtA) [UKL40553.1]; L7G58_19815 (MltC) [UKL44616.1]; L7G58_03150 (SltY) [UKL42837.1]; L7G58_17390 (MltF) [UKL41097.1]
GH23+CBM50+CBM50 (1): L7G58_04270 (MltD) [UKL43048.1]
GH31 (2): L7G58_23115 (YicI) [UKL42147.1]; L7G58_07380 [UKL43617.1]
GH32 (2): L7G58_05715 [UKL43314.1]; L7G58_19100 [UKL44608.1]
GH36 (1): L7G58_00270 [UKL42308.1]
GH37 (2): L7G58_22105 [UKL41970.1]; L7G58_14355 [UKL40549.1]
GH42 (1): L7G58_05305 [UKL43239.1]
GH43 (1): L7G58_03720 [UKL42949.1]
GH43+CBM91 (2): L7G58_19920 [UKL44618.1]; L7G58_02470 [UKL42714.1]
GH53 (1): L7G58_05300 [UKL43238.1]
GH77 (1): L7G58_21700 (MalQ) [UKL41896.1]
GH102 (1): L7G58_18755 (MltA) [UKL41349.1]
GH103 (1): L7G58_18125 (MltB) [UKL41231.1]
GH105 (1): L7G58_14825 [UKL40634.1]
GH127 (1): L7G58_22455 [UKL42035.1]
GH186 (2): L7G58_08595 (MdoG) [UKL43842.1]; L7G58_12620 [UKL40234.1]
GHnc (4): L7G58_22425 [UKL42029.1]; L7G58_09915 [UKL44078.1]; L7G58_15165 [UKL40690.1]; L7G58_08755 (YceG) [UKL43870.1]
GT1 (1): L7G58_22895 (IroB) [UKL42109.1]
GT2 (9): L7G58_22630 [UKL42067.1]; L7G58_10040 [UKL44101.1]; L7G58_08600 (MdoH) [UKL43843.1]; L7G58_22640 [UKL42069.1]; L7G58_22175 (BcsA) [UKL41984.1]; L7G58_01685 (PgaC) [UKL42572.1]; L7G58_21990 (ArnC) [UKL41949.1]; L7G58_22565 [UKL42054.1]; L7G58_22225 (BcsA) [UKL41993.1]
GT4 (4): L7G58_22620 [UKL42065.1]; L7G58_15540 (WbdC) [UKL40754.1]; L7G58_22625 [UKL42066.1]; L7G58_15545 (fragment) [UKL40755.1]
GT5 (1): L7G58_21740 (GlgA) [UKL41904.1]
GT9 (5): L7G58_22615 (RfaQ) [UKL42064.1]; L7G58_22590 (RfaC) [UKL42059.1]; L7G58_22585 (RfaF) [UKL42058.1]; L7G58_09265 [UKL44498.1]; L7G58_22605 [UKL42062.1]
GT19 (1): L7G58_04145 (LpxB) [UKL43028.1]
GT20 (1): L7G58_14840 (OtsA) [UKL40637.1]
GT26 (1): L7G58_00695 (RffM) [UKL42390.1]
GT28 (1): L7G58_03620 (MurG) [UKL42929.1]
GT30 (1): L7G58_22635 (WaaA) [UKL42068.1]
GT35 (3): L7G58_21705 (MalP) [UKL41897.1]; L7G58_21735 (GlgP) [UKL41903.1]; L7G58_08345 [UKL43794.1]
GT51 (4): L7G58_17240 (PbpC) [UKL41069.1]; L7G58_20880 (MtgA) [UKL41739.1]; L7G58_21605 (MrcA) [UKL41877.1]; L7G58_03990 (MrcB) [UKL43000.1]
GT56 (1): L7G58_00685 [UKL42388.1]
GT73 (1): L7G58_22595 [UKL42060.1]
GT83 (1): L7G58_21975 (ArnT) [UKL41946.1]
GT119 (2): L7G58_03615 (FtsW) [UKL42928.1]; L7G58_06520 (MrdB) [UKL43462.1]
GT120 (1): L7G58_00690 (WzyE) [UKL42389.1]
GT121 (1): L7G58_22600 [UKL42061.1]
PL22 (1): L7G58_19130 [UKL41416.1]
CE4 (1): L7G58_11845 (PuuE) [UKL44529.1]
CE4+GH153 (1): L7G58_01690 (PgaB) [UKL42573.1]
CE8 (1): L7G58_07055 [UKL43556.1]
CE9 (1): L7G58_06645 (NagA) [UKL43486.1]
CE11 (1): L7G58_03650 (LpxC) [UKL42935.1]
CBM34+GH13 (1): L7G58_04855 (MalZ) [UKL43154.1]
CBM41+CBM48+GH13 (1): L7G58_03975 (PulA) [UKL42997.1]
CBM48+GH13 (2): L7G58_21755 (GlgB) [UKL41907.1]; L7G58_21750 (GlgX) [UKL41906.1]
CBM50 (4): L7G58_18440 (NlpD) [UKL44603.1]; L7G58_11560 (LysM) [UKL44374.1]; L7G58_19400 [UKL41464.1]; L7G58_14735 (MepM) [UKL40617.1]

The entry described above is Klebsiella quasipneumoniae NKP7.